One subsystem of AGORA2 Prevotella pleuritidis F0068, a genome-scale metabolic model of Prevotella pleuritidis F0068, version 2.01: 5 reactions and 4 genes.
Reactions are grouped by the subsystem they have in other AGORA2 strains.

- L-alanine ⇌ D-alanine in the cytoplasm. Alanine Racemase (EC 5.1.1.1), encoded by HMPREF1218_RS03615.
- 2 D-alanine + ATP → ADP + D-Alanyl-D-alanine + H+ + phosphate in the cytoplasm. D-alanine--D-alanine ligase (EC 6.3.2.4), no gene assigned.
- L-asparagine + H2O → L-aspartate + Ammonium in the cytoplasm. L-Asparagine Amidohydrolase / Cyanoamino Acid Metabolism / Nitrogen Metabolism Ec:3.5.1.1 Ec:3.5.1.38, encoded by HMPREF1218_RS05480.
- L-aspartate → Fumarate + Ammonium in the cytoplasm. L-aspartase (EC 4.3.1.1), encoded by HMPREF1218_RS05470.
- 2-Oxoglutarate + L-aspartate ⇌ L-glutamate + Oxaloacetate in the cytoplasm. Aspartate Transaminase (EC 2.6.1.1), encoded by HMPREF1218_RS04720.

Subsystem: Alanine and aspartate metabolism